Organism: Larus smithsonianus. Proteins placed by automatic annotation (unreviewed entries).

Sub-pathway: 7,8-dihydroneopterin triphosphate from GTP
Step 1 of 1: GTP cyclohydrolase I (EC 3.5.4.16). Genes: Gch1 (LARSMI_R05244, A0A852G1M6)
  GTP + H2O = 7,8-dihydroneopterin 3'-triphosphate + formate + H(+) [RHEA:17473]

Pathway: 7,8-dihydroneopterin triphosphate biosynthesis (cofactor biosynthesis) in Larus smithsonianus.
